traumatin and (Z)-3-hexen-1-yl acetate biosynthesis

Organism: Marchantia polymorpha
Source: MpolymorphaCyc enzyme list, placed on PMN pathways by enzyme name (computationally predicted pathway/genome database)

Identifier: PWY-5410
Synonyms: 13-lipoxygenase and 13-hydroperoxide lyase pathway; 13-LOX and 13-HPL pathway
Pathway class: Fatty Acid Derivative Biosynthesis
Evidence in the reference record: experimental
References: PMID 1221977, 11828481, 7567995, 9701595

Summary (from the reference record of this pathway):
Lipoxygenases (LOX) are ubiquitous enzymes in eukaryotes. Depending on the positional specificities, they are further classified as 9-LOX and 13-LOX, converting poly unsaturated fatty acids to 9-hydroperoxides and 13-hydroperoxides, respectively. In plants, most reported LOXs are 13-LOXs, which is important in the biosynthesis of the plant hormone jasmonic acid (jasmonic acid biosynthesis). The hydroperoxide intermediates can be converted to aldehydes and oxoacids by hydroperoxide lyases (HPL). HPLs are divided into two groups, 9-HPL and 13-HPL, depending on their substrate preferences, either being 9-hydroperoxides, or 13-hydroperoxides. 13-HPL activity has been detected in many plants. It leads to the biosynthesis of the regulatory molecule traumatin (12-oxo-trans-10-dodecenoate). In addition, the aldehydes and alcohols produced by 13-HPL give the flavors and tastes to plants, such as the cucumber odor.

Reactions in order:
1. dioxygen + α-linolenate => 13(S)-HPOTE (EC 1.13.11.12; RXN-1321)
   enzyme: linolenate 13S-lipoxygenase, encoded by Mapoly0001s0529, Mapoly0026s0145, Mapoly0026s0148, Mapoly0191s0014, Mapoly0023s0182, Mapoly0055s0019
2. 13(S)-HPOTE => (9Z)-12-oxo-dodec-9-enoate + (Z)-3-hexanal (EC 4.2.1.M19, 4.2.1.M17; RXN-1345)
   no enzyme is linked to this step in the database
3. (Z)-3-hexanal => (E)-2-hexenal (RXN-1346; spontaneous)
4. (E)-2-hexenal + NADPH + H+ => (E)-2-hexenol + NADP+ (EC 1.1.1.2; RXN-12299)
   enzyme: trans-2-hexenal reductase, encoded by Mapoly0135s0032, Mapoly0073s0047, Mapoly0023s0059, Mapoly0113s0012
5. (Z)-3-hexanal + NADH + H+ => (Z)-hex-3-en-ol + NAD+ (RXN-1347)
   no enzyme is linked to this step in the database
   follows step 2
6. acetyl-CoA + (Z)-hex-3-en-ol => (3Z)-hex-3-en-1-yl acetate + coenzyme A (EC 2.3.1.195; RXN-11852)
   no enzyme is linked to this step in the database
7. linoleate + dioxygen => (13S)-HPODE (EC 1.13.11.12; LIPOXYGENASE-RXN)
   enzyme: linoleate 13S-lipoxygenase, encoded by Mapoly0001s0529, Mapoly0026s0145, Mapoly0026s0148, Mapoly0191s0014, Mapoly0023s0182, Mapoly0055s0019
8. (13S)-HPODE => (9Z)-12-oxo-dodec-9-enoate + 1-hexanal (EC 4.2.1.M19, 4.2.1.M17; HYDROHEX-RXN)
   no enzyme is linked to this step in the database
9. (9Z)-12-oxo-dodec-9-enoate => traumatin (RXN-1349)
   no enzyme is linked to this step in the database
   follows step 2

Genes (10): Mapoly0001s0529, Mapoly0026s0145, Mapoly0026s0148, Mapoly0191s0014, Mapoly0023s0182, Mapoly0055s0019, Mapoly0135s0032, Mapoly0073s0047, Mapoly0023s0059, Mapoly0113s0012
